Organism: Lupinus albus
Source: MapMan bin assignment (PLAZA 5.0)

Genes assigned to this bin (3):
- Lalb_Chr17g0338751
- Lalb_Chr21g0308571
- Lalb_Chr02g0145581

MapMan bin: Vesicle trafficking > endocytic trafficking > ubiquitylated cargo adaptation > cargo deubiquitination > deubiquitinase recruiting protein (BRO1)
Identifier: 22.4.3.2.2
Parent bin: Vesicle trafficking > endocytic trafficking > ubiquitylated cargo adaptation > cargo deubiquitination
